Riboflavin biosynthesis in Urechidicola croceus

Class: Cofactor biosynthesis. Proteins placed by automatic annotation (unreviewed entries).

Sub-pathway: 2-hydroxy-3-oxobutyl phosphate from D-ribulose 5-phosphate
Step 1 of 1: 3,4-dihydroxy-2-butanone-4-phosphate synthase (EC 4.1.99.12). Genes: ribB (LPB138_04300, A0A1D8P5W8)
  D-ribulose 5-phosphate = (2S)-2-hydroxy-3-oxobutyl phosphate + formate + H(+) [RHEA:18457]

Sub-pathway: 5-amino-6-(D-ribitylamino)uracil from GTP
Step 2 of 4: diaminohydroxyphosphoribosylaminopyrimidine deaminase (EC 3.5.4.26); 5-amino-6-(5-phosphoribosylamino)uracil reductase (EC 1.1.1.193). Genes: LPB138_15185 (A0A1D8PBJ3)
  2,5-diamino-6-hydroxy-4-(5-phosphoribosylamino)-pyrimidine + H2O + H(+) = 5-amino-6-(5-phospho-D-ribosylamino)uracil + NH4(+) [RHEA:21868]
  5-amino-6-(5-phospho-D-ribitylamino)uracil + NADP(+) = 5-amino-6-(5-phospho-D-ribosylamino)uracil + NADPH + H(+) [RHEA:17845]

Sub-pathway: riboflavin from 2-hydroxy-3-oxobutyl phosphate and 5-amino-6-(D-ribitylamino)uracil
Step 1 of 2: 6,7-dimethyl-8-ribityllumazine synthase (EC 2.5.1.78). Genes: ribH (LPB138_04430, A0A1D8P5X8)
  (2S)-2-hydroxy-3-oxobutyl phosphate + 5-amino-6-(D-ribitylamino)uracil = 6,7-dimethyl-8-(1-D-ribityl)lumazine + phosphate + 2 H2O + H(+) [RHEA:26152]
